Pentose phosphate pathway in Varibaculum massiliense
Subsystem of 1852372.3 (emmamglass/ProbioticsAndWomensHealth), a genome-scale metabolic model of Varibaculum massiliense. It holds 12 reactions and 20 genes.
The model file names no subsystems; reactions are grouped by the subsystem or pathway that their identifiers have in BiGG, VMH, KEGG or MetaCyc, so a group may be only a fragment of its pathway.
The model names genes by KEGG entries, such as gvh:HMPREF9231_0149. These are probably homologs, not this organism's own genes.

1. Ribokinase (rxn33469_c), EC 2.7.1.15
   D-Ribose + ATP <-> ribose-5-phosphate + ADP + H+  (cytosol)
   Genes: gvh:HMPREF9231_0149 or celz:E5225_11565 or bsca:BBSC_1947 or mbj:KQ51_01759 or pvg:CRN77_11395 or amq:AMETH_1761

2. 5-phosphoribose isomerase (rxn38284_c), EC 5.3.1.6
   ribose-5-phosphate <-> D-Ribulose5-phosphate  (cytosol)
   Genes: soo:FBF35_03355 or paus:NCTC13651_02084

3. Erythrose-4-Phosphate Epimerase (rxn28146_c), EC 5.1.3.1
   D-Ribulose5-phosphate <-> D-Xylulose5-phosphate  (cytosol)
   Genes: soo:FBF35_05305

4. Transketolase (rxn34273_c), EC 2.2.1.1
   D-Xylulose5-phosphate + alpha-D-Ribose 5-phosphate <-> Sedoheptulose7-phosphate + Glyceraldehyde3-phosphate  (cytosol)
   Genes: amy:ADJ76_03030 or apv:Apar_0129

5. 2-Deoxy-D-Ribose-5-Phosphate Acetaldehyde-Lyase (D-Glyceraldehyde-3-Phosphate-Forming) (rxn00784_c), EC 4.1.2.4
   deoxyribose-5-phosphate <-> Acetaldehyde + Glyceraldehyde3-phosphate  (cytosol)
   Genes: gvh:HMPREF9231_0152

6. D-Fructose 6-phosphate:D-glyceraldehyde-3-phosphate glycolaldehyde transferase (rxn27536_c), EC 2.2.1.1
   D-Xylulose5-phosphate + D-Erythrose4-phosphate <-> Glyceraldehyde3-phosphate + 6-O-phosphonato-beta-D-fructofuranose  (cytosol)
   Genes: amy:ADJ76_03030 or apv:Apar_0129

7. Transaldolase (rxn33318_c), EC 2.2.1.2
   Glyceraldehyde3-phosphate + Sedoheptulose7-phosphate <-> D-fructose-6-phosphate + D-Erythrose4-phosphate  (cytosol)
   Genes: aos:AXE84_01670

8. Phosphogluconate Dehydrogenase (Decarboxylating) (rxn38009_c), EC 1.1.1.351, 1.1.1.44
   6-Phospho-D-gluconate + NADP <-> NADPH + CO2 + D-Ribulose5-phosphate  (cytosol)
   Genes: snu:SPNA45_01674 or mkr:MKOR_00050

9. 5-phosphoribose pyrophosphorylase (rxn38273_c), EC 2.7.6.1
   ATP + ribose-5-phosphate <-> AMP + H+ + PRPP  (cytosol)
   Genes: avu:BK816_06600

10. Deoxyribokinase (rxn01987_c), EC 2.7.1.15
   deoxyribose-5-phosphate + ADP + H+ <-> Thyminose + ATP  (cytosol)
   Genes: gvh:HMPREF9231_0149 or celz:E5225_11565 or bsca:BBSC_1947 or mbj:KQ51_01759 or pvg:CRN77_11395 or amq:AMETH_1761

11. Phosphoglucomutase (rxn34262_c), EC 5.4.2.2, 5.4.2.7
   Ribose 1-phosphate <-> alpha-D-Ribose 5-phosphate  (cytosol)
   Genes: scou:SCORR_v1c07590 or soo:FBF35_09725

12. ATP:(R)-glycerate 2-phosphotransferase (rxn27876_c), EC 2.7.1.-, 2.7.1.165, 2.7.1.31
   Glycerate + ATP <-> ADP + H+ + 2-Phospho-D-glycerate  (cytosol)
   Genes: soo:FBF35_04550 or tbw:NCTC13354_01347